Siroheme biosynthesis in Penicillium steckii

Class: Porphyrin-containing compound metabolism. Proteins placed by automatic annotation (unreviewed entries).

Sub-pathway: precorrin-2 from uroporphyrinogen III
Step 1 of 1: uroporphyrinogen-III C-methyltransferase (EC 2.1.1.107); precorrin-2 dehydrogenase (EC 1.3.1.76). Genes: PENSTE_c002G08086 (A0A1V6TVF7)
  uroporphyrinogen III + 2 S-adenosyl-L-methionine = precorrin-2 + 2 S-adenosyl-L-homocysteine + H(+) [RHEA:32459]
  precorrin-2 + NAD(+) = sirohydrochlorin + NADH + 2 H(+) [RHEA:15613]

Sub-pathway: sirohydrochlorin from precorrin-2
Step 1 of 1: precorrin-2 dehydrogenase (EC 1.3.1.76). Genes: PENSTE_c003G10233 (A0A1V6TR73)
  precorrin-2 + NAD(+) = sirohydrochlorin + NADH + 2 H(+) [RHEA:15613]
